Organism: Zea mays
Source: MapMan bin assignment (PLAZA 5.0)

Genes assigned to this bin (1):
- LOC100381867 (uncharacterized LOC100381867)

MapMan bin: Cell wall organisation > cellulose > cellulose synthase complex (CSC) > secondary cell wall CSC > regulatory protein (TED)
Identifier: 21.1.1.5.1
Parent bin: Cell wall organisation > cellulose > cellulose synthase complex (CSC) > secondary cell wall CSC
